Organism: Lotus japonicus
Source: MapMan bin assignment (PLAZA 5.0)

Component (1):
Lj1g0002127

Component Arp3 (1):
Lj4g0001543

Component ArpC1 (1):
Lj6g0019726

Component ArpC2 (2):
Lj4g0007006, Lj6g0020536

Component ArpC3 (1):
Lj4g0017742

Component ArpC4 (1):
Lj4g0000567

Component ArpC5 (1):
Lj3g0015662

MapMan bin: Cytoskeleton organisation > microfilament network > actin polymerisation > Arp2/3 actin polymerization initiation complex
Identifier: 20.2.2.1
Parent bin: Cytoskeleton organisation > microfilament network > actin polymerisation
Child terms with annotated genes: Cytoskeleton organisation > microfilament network > actin polymerisation > Arp2/3 actin polymerization initiation complex > component Arp2 (1); Cytoskeleton organisation > microfilament network > actin polymerisation > Arp2/3 actin polymerization initiation complex > component Arp3 (1); Cytoskeleton organisation > microfilament network > actin polymerisation > Arp2/3 actin polymerization initiation complex > component ArpC1 (1); Cytoskeleton organisation > microfilament network > actin polymerisation > Arp2/3 actin polymerization initiation complex > component ArpC2 (2); Cytoskeleton organisation > microfilament network > actin polymerisation > Arp2/3 actin polymerization initiation complex > component ArpC3 (1); Cytoskeleton organisation > microfilament network > actin polymerisation > Arp2/3 actin polymerization initiation complex > component ArpC4 (1); Cytoskeleton organisation > microfilament network > actin polymerisation > Arp2/3 actin polymerization initiation complex > component ArpC5 (1)
